AGORA2 Streptococcus timonensis CSUR P2915: Reactions with no subsystem
Organism: Streptococcus timonensis CSUR P2915
3 reactions and 8 genes.

- ADP [cytosol] + 4 H+ [extracellular space] + phosphate [cytosol] <-> ATP [cytosol] + H2O [cytosol] + 3 H+ [cytosol]. ATP synthase (four protons for one ATP) (EC 3.6.3.14), encoded by (BQ2679_RS08175 and BQ2679_RS08195 and BQ2679_RS08180 and BQ2679_RS08190 and BQ2679_RS08185) or BQ2679_RS08200 or BQ2679_RS08205 or BQ2679_RS08210.
- 2 Fe2+ + H+ + NAD+ <-> 2 Fe3+ + NADH in the cytosol. Fe2 NAD oxidoreductase, no gene assigned.
- 0.0071953 10-Formyltetrahydrofolate + 0.0071953 2-Demethylmenaquinone 8 + 0.0071953 5-Methyltetrahydrofolate + 0.0071953 acyl carrier protein + 0.0030956 Peptidoglycan polymer (n subunits) + 0.0071953 Adenosylcobalamin + 0.26756 L-alanine + 0.0071953 S-Adenosyl-L-methionine + 0.1934 L-arginine + 0.14833 L-asparagine + 0.14833 L-aspartate + 41.2914 ATP + 0.0071953 Biotin + 0.0071953 calcium(2+) + 0.0071953 Chloride + 0.025117 cardiolipin (tetraoctadecanoyl, n-C18:0) + 0.0071953 CoA + 0.0071953 Co2+ + 0.026124 CTP + 0.0071953 Cu2+ + 0.056954 L-cysteine + 0.016502 dATP + 0.010374 dCTP + 0.010374 dGTP + DNA replication + 0.016502 dTTP + 0.0071953 FAD + 0.0071953 Fe2+ + 0.0071953 Fe3+ + 0.0071953 FMN + 0.261 L-glutamine + 0.261 L-glutamate + 0.40933 Glycine + 0.0030956 glycerol teichoic acid (n=45), linked, unsubstituted + 0.0030956 glycerol teichoic acid (n=45), linked, D-ala substituted + 0.0030956 glycerol teichoic acid (n=45), linked, glucose substituted + 0.0071953 Reduced glutathione + 0.042403 GTP + 41.257 H+ + 0.081948 L-histidine + 0.27043 L-isoleucine + 0.0071953 potassium + 0.34746 L-leucine + 0.3237 L-lysine + 0.1135 L-methionine + 0.0071953 magnesium + 0.0071953 Mn2+ + 0.0071953 Menaquinone 8 + 0.0071953 NAD+ + 0.0071953 NADP+ + 0.025117 phosphatidylethanolamine (dioctadecanoyl, n-C18:0) + 0.025117 Phosphatidylglycerol (dioctadecanoyl, n-C18:0) + 0.17619 L-phenylalanine + 0.0071953 Protoheme + 0.16103 L-proline + Protein biosynthesis + 0.0071953 Putrescine + 0.0071953 Pyridoxal 5-phosphate + 0.0071953 Ubiquinone-8 + 0.0071953 Riboflavin + RNA transcription + 0.21675 L-serine + 0.0071953 Siroheme + 0.0071953 sulfate + 0.0071953 Spermidine + 0.0030956 Stearoyllipoteichoic acid (n=24), linked, unsubstituted + 0.0030956 Stearoyllipoteichoic acid (n=24), linked, N-acetyl-D-glucosamine + 0.0030956 Stearoyllipoteichoic acid (n=24), linked, D-alanine substituted + 0.0030956 Stearoyllipoteichoic acid (n=24), linked, glucose substituted + 0.0030956 minor teichoic acid (acetylgalactosamine glucose phosphate, n=30) + 0.0071953 5,6,7,8-Tetrahydrofolate + 0.0071953 Thiamine diphosphate + 0.18684 L-threonine + 0.054496 L-tryptophan + 0.11104 L-tyrosine + 0.0071953 UDP-N-acetyl-alpha-D-glucosamine(2-) + 0.0030956 Undecaprenyl diphosphate + 0.028225 UTP + 0.30772 L-valine + 0.0071953 Zinc -> 0.012382 Peptidoglycan polymer (n-1 subunits) + 41.257 ADP + 0.0071953 apoprotein + Produced biomass + 0.0071953 Cobinamide + 0.0071953 5,6-Dimethylbenzimidazole + 45.354 H2O + 41.2498 phosphate + 0.1849 Diphosphate in the cytosol. bio1, no gene assigned.

Genes: BQ2679_RS08175, BQ2679_RS08195, BQ2679_RS08180, BQ2679_RS08190, BQ2679_RS08185, BQ2679_RS08200, BQ2679_RS08205, BQ2679_RS08210